A KEGG organism pathway
Organism: Kocuria rhizophila (Prokaryotes > Bacteria > Actinomycetota > Kocuria)
Derived from the reference map by orthology, which does not show that the pathway is active here.

Reaction sequence 1:
(1) L-Glutamate => N-Acetyl-L-glutamate. Acetyl-CoA + L-Glutamate <=> CoA + N-Acetyl-L-glutamate (R00259, EC 2.3.1.1). Catalysed by amino-acid N-acetyltransferase: KRH_19140; glutamate N-acetyltransferase / amino-acid N-acetyltransferase: argJ (KRH_15560).
(2) N-Acetyl-L-glutamate => N-Acetyl-L-glutamate 5-phosphate. ATP + N-Acetyl-L-glutamate <=> ADP + N-Acetyl-L-glutamate 5-phosphate (R02649, EC 2.7.2.8). Catalysed by acetylglutamate kinase: argB (KRH_15550).
(3) N-Acetyl-L-glutamate 5-phosphate => N-Acetyl-L-glutamate 5-semialdehyde. N-Acetyl-L-glutamate 5-semialdehyde + Orthophosphate + NADP+ <=> N-Acetyl-L-glutamate 5-phosphate + NADPH + H+ (R03443, EC 1.2.1.38). Catalysed by N-acetyl-gamma-glutamyl-phosphate reductase: argC (KRH_15570).
(4) N-Acetyl-L-glutamate 5-semialdehyde => N-Acetylornithine. N-Acetylornithine + 2-Oxoglutarate <=> N-Acetyl-L-glutamate 5-semialdehyde + L-Glutamate (R02283, EC 2.6.1.11). Catalysed by acetylornithine/N-succinyldiaminopimelate aminotransferase: argD (KRH_15540).
(5) N-Acetylornithine <=> L-Ornithine. N-Acetylornithine + L-Glutamate <=> L-Ornithine + N-Acetyl-L-glutamate (R02282, EC 2.3.1.35). Catalysed by glutamate N-acetyltransferase / amino-acid N-acetyltransferase: argJ.

Reaction sequence 2:
(1) Carbamoyl phosphate + L-Ornithine => L-Citrulline. Carbamoyl phosphate + L-Ornithine <=> Orthophosphate + L-Citrulline (R01398, EC 2.1.3.3). Catalysed by ornithine carbamoyltransferase: argF (KRH_15530).
(2) L-Citrulline + L-Aspartate => N-(L-Arginino)succinate. ATP + L-Citrulline + L-Aspartate <=> AMP + Diphosphate + N-(L-Arginino)succinate (R01954, EC 6.3.4.5). Catalysed by argininosuccinate synthase: argG (KRH_15490).
(3) N-(L-Arginino)succinate => L-Arginine + Fumarate. N-(L-Arginino)succinate <=> Fumarate + L-Arginine (R01086, EC 4.3.2.1). Catalysed by argininosuccinate lyase: argH (KRH_15480).

Reaction sequence 3 (genes listed for only part of it):
(1) Ammonia => L-Glutamine. ATP + L-Glutamate + Ammonia <=> ADP + Orthophosphate + L-Glutamine (R00253, EC 6.3.1.2). Catalysed by glutamine synthetase: glnA (KRH_00940), glnA (KRH_10890), glnA (KRH_14490).
(2) L-Glutamine => Carbamoyl phosphate. 2 ATP + L-Glutamine + HCO3- + H2O <=> 2 ADP + Orthophosphate + L-Glutamate + Carbamoyl phosphate (R00575, EC 6.3.5.5). Catalysed by carbamoyl-phosphate synthase large subunit: carB (KRH_13320); carbamoyl-phosphate synthase small subunit: carA (KRH_13330).
(3) Carbamoyl phosphate => L-Citrulline. Reaction R01398 (argF), as in step 1 of reaction sequence 2.
(4) L-Citrulline => N-(L-Arginino)succinate. Reaction R01954 (argG), as in step 2 of reaction sequence 2.
(5) N-(L-Arginino)succinate => L-Arginine. Reaction R01086 (argH), as in step 3 of reaction sequence 2.
(6) L-Arginine => CO2 + Ammonia. Reaction R13308. No gene is listed for this step.

Further reactions:
* L-Glutamate <=> Ammonia. L-Glutamate + NAD+ + H2O <=> 2-Oxoglutarate + Ammonia + NADH + H+ (R00243, EC 1.4.1.2). Catalysed by glutamate dehydrogenase: gdh (KRH_20080).
* L-Glutamate <=> Ammonia. L-Glutamate + NADP+ + H2O <=> 2-Oxoglutarate + Ammonia + NADPH + H+ (R00248, EC 1.4.1.4). Catalysed by glutamate dehydrogenase (NADP+): gdhA (KRH_04830).
* L-Glutamine => Ammonia. L-Glutamine + H2O <=> L-Glutamate + Ammonia (R00256, EC 3.5.1.2, 6.3.5.5). Catalysed by glutaminase: glsA (KRH_19010); carbamoyl-phosphate synthase large subunit: carB; carbamoyl-phosphate synthase small subunit: carA; phosphoribosylformylglycinamidine synthase subunit PurQ / glutaminase: purQ (KRH_02720).
* Urea => Ammonia + HCO3-. Urea + 2 H2O <=> HCO3- + 2 Ammonia (R13420, EC 3.5.1.5). Catalysed by urease subunit alpha: ureC (KRH_21710); urease subunit beta: ureB (KRH_21720); urease subunit gamma: ureA (KRH_21730).
* 2-Oxoglutarate => L-Glutamate. L-Alanine + 2-Oxoglutarate <=> Pyruvate + L-Glutamate (R00258, EC 2.6.1.2). Catalysed by alanine-synthesizing transaminase: KRH_07080.
* 2-Oxoglutarate => L-Glutamate. L-Aspartate + 2-Oxoglutarate <=> Oxaloacetate + L-Glutamate (R00355, EC 2.6.1.1). Catalysed by aspartate aminotransferase: KRH_05820.

The pathway described above: Arginine biosynthesis - Kocuria rhizophila
KEGG pathway krh00220
Class: Metabolism > Amino acid metabolism

Modules complete in this genome:
* Ornithine biosynthesis, glutamate => ornithine (M00028)
* Arginine biosynthesis, ornithine => arginine (M00844)
